One subsystem of AGORA2 Dorea longicatena ERR1022428, a genome-scale metabolic model of Dorea longicatena ERR1022428, version 2.01: 4 reactions and 4 genes.

1. L,L-diaminopimelate aminotransferase, EC 2.6.1.83
   LL-2,6-Diaminoheptanedioate + 2-Oxoglutarate ⇌ L-glutamate + H2O + H+ + 2,3,4,5-Tetrahydrodipicolinate  (cytosol)
   Genes: ERR1022428.contigs.RAST.CDS.718

2. diaminopimelate epimerase, EC 5.1.1.7
   LL-2,6-Diaminoheptanedioate ⇌ meso-2,6-Diaminoheptanedioate  (cytosol)
   Genes: ERR1022428.contigs.RAST.CDS.717 or ERR1022428.contigs.RAST.CDS.2266

3. diaminopimelate decarboxylase, EC 4.1.1.20
   meso-2,6-Diaminoheptanedioate + H+ → CO2 + L-lysine  (cytosol)
   Genes: ERR1022428.contigs.RAST.CDS.2306

4. L-2-Amino-6-oxopimelate conversion to 2,3,4,5-Tetrahydrodipicolinate (spontaneous)
   L-2-Amino-6-oxopimelate → H2O + H+ + 2,3,4,5-Tetrahydrodipicolinate  (cytosol)

Genes: ERR1022428.contigs.RAST.CDS.718, ERR1022428.contigs.RAST.CDS.2306, ERR1022428.contigs.RAST.CDS.717, ERR1022428.contigs.RAST.CDS.2266

Subsystem: Lysine metabolism